Organism: Verrucosispora sioxanthis. Proteins placed by automatic annotation (unreviewed entries).

Sub-pathway: D-glyceraldehyde 3-phosphate and glycerone phosphate from D-glucose
Step 2 of 4: glucose-6-phosphate isomerase (EC 5.3.1.9). Genes: pgi (ENC19_10750, A0A6M1L381)
  alpha-D-glucose 6-phosphate = beta-D-fructose 6-phosphate [RHEA:11816]
Step 3 of 4: diphosphate--fructose-6-phosphate 1-phosphotransferase (EC 2.7.1.90). Genes: pfp (ENC19_23290, A0A6M1LAQ3)
  beta-D-fructose 6-phosphate + diphosphate = beta-D-fructose 1,6-bisphosphate + phosphate + H(+) [RHEA:13613]
Step 4 of 4: fructose-bisphosphate aldolase (EC 4.1.2.13). Genes: fbaA (ENC19_09150, A0A6M1L2T9)
  beta-D-fructose 1,6-bisphosphate = D-glyceraldehyde 3-phosphate + dihydroxyacetone phosphate [RHEA:14729]

Sub-pathway: D-glyceraldehyde 3-phosphate from glycerone phosphate
Step 1 of 1: triose-phosphate isomerase (EC 5.3.1.1). Genes: tpiA (ENC19_18035, A0A6M1L854)
  D-glyceraldehyde 3-phosphate = dihydroxyacetone phosphate [RHEA:18585]

Sub-pathway: pyruvate from D-glyceraldehyde 3-phosphate
Step 2 of 5: phosphoglycerate kinase (EC 2.7.2.3). Genes: pgk (ENC19_18040, A0A6M1L858)
  (2R)-3-phosphoglycerate + ATP = (2R)-3-phospho-glyceroyl phosphate + ADP [RHEA:14801]
Step 3 of 5: phosphoglycerate mutase (2,3-diphosphoglycerate-dependent) (EC 5.4.2.11); phosphoglycerate mutase (2,3-diphosphoglycerate-independent) (EC 5.4.2.12). Genes: gpmA (ENC19_19015, A0A6M1L8N0)
  (2R)-2-phosphoglycerate = (2R)-3-phosphoglycerate [RHEA:15901]
Step 4 of 5: phosphopyruvate hydratase (EC 4.2.1.11). Genes: eno (ENC19_05605, A0A6M1L595)
  (2R)-2-phosphoglycerate = phosphoenolpyruvate + H2O [RHEA:10164]
Step 5 of 5: pyruvate kinase (EC 2.7.1.40). Genes: pyk (ENC19_18340, A0A6M1L8C6)
  pyruvate + ATP = phosphoenolpyruvate + ADP + H(+) [RHEA:18157]

Pathway: glycolysis (carbohydrate degradation) in Verrucosispora sioxanthis.
